One subsystem of KBase model GCF_000015765.1, a genome-scale metabolic model of Methanocorpusculum labreanum Z: 9 reactions and 12 genes.
The model file names no subsystems; reactions are grouped by the subsystem or pathway that their identifiers have in BiGG, VMH, KEGG or MetaCyc, so a group may be only a fragment of its pathway.

1. L-Citrulline:L-aspartate ligase (AMP-forming), EC 6.3.4.5
   ATP + L-Aspartate + Citrulline <-> PPi + AMP + 2 H+ + L-Argininosuccinate  (cytosol)
   Genes: MLAB_RS06830

2. 2-(Nomega-L-arginino)succinate arginine-lyase (fumarate-forming), EC 4.3.2.1
   L-Argininosuccinate <-> L-Arginine + Fumarate  (cytosol)
   Genes: argH

3. L-aspartate:L-glutamine amido-ligase (AMP-forming), EC 6.3.5.4
   H2O + ATP + L-Aspartate + L-Glutamine -> PPi + AMP + L-Glutamate + 2 H+ + L-Asparagine  (cytosol)
   Genes: MLAB_RS04380

4. L-glutamine:D-fructose-6-phosphate isomerase (deaminating), EC 2.6.1.16
   L-Glutamine + D-fructose-6-phosphate <-> L-Glutamate + D-Glucosamine phosphate  (cytosol)
   Genes: glmS

5. L-Glutamate:NAD+ oxidoreductase (deaminating), EC 1.4.1.2, 1.4.1.3, 1.4.1.4
   H2O + NAD + L-Glutamate <-> NADH + NH3 + 2-Oxoglutarate + H+  (cytosol)
   Genes: MLAB_RS03710

6. L-Glutamate:NADP+ oxidoreductase (deaminating), EC 1.4.1.3, 1.4.1.4
   H2O + NADP + L-Glutamate <-> NADPH + NH3 + 2-Oxoglutarate + H+  (cytosol)
   Genes: MLAB_RS03710

7. L-Aspartate:2-oxoglutarate aminotransferase, EC 2.6.1.1
   2-Oxoglutarate + L-Aspartate <-> L-Glutamate + Oxaloacetate  (cytosol)
   Genes: MLAB_RS05235 and MLAB_RS01070 and MLAB_RS00015 and hisC

8. L-Glutamate:ammonia ligase (ADP-forming), EC 6.3.1.2
   ATP + NH3 + L-Glutamate -> ADP + Phosphate + L-Glutamine + H+  (cytosol)
   Genes: MLAB_RS04555 and glnA

9. L-Glutamate:NADP+ oxidoreductase (transaminating), EC 1.4.1.13
   NADP + 2 L-Glutamate <-> NADPH + 2-Oxoglutarate + L-Glutamine + H+  (cytosol)
   Genes: gltA

Genes: MLAB_RS04380, argH, glmS, MLAB_RS03710, MLAB_RS04555, glnA, MLAB_RS05235, MLAB_RS01070, MLAB_RS00015, hisC, MLAB_RS06830, gltA

Subsystem: Alanine, aspartate and glutamate metabolism